Organism: Hyphomonas adhaerens MHS-3. Proteins placed by automatic annotation (unreviewed entries).

Member: molybdopterin synthase (EC 2.8.1.12). Genes: HAD_17022 (A0A069E0E4)
  2 [molybdopterin-synthase sulfur-carrier protein]-C-terminal-Gly-aminoethanethioate + cyclic pyranopterin phosphate + H2O = molybdopterin + 2 [molybdopterin-synthase sulfur-carrier protein]-C-terminal Gly-Gly + 2 H(+) [RHEA:26333]
Member: molybdopterin molybdotransferase (EC 2.10.1.1). Genes: HAD_17037 (A0A069E5H8)
  adenylyl-molybdopterin + molybdate = Mo-molybdopterin + AMP + H(+) [RHEA:35047]
Member: GTP 3',8-cyclase (EC 4.1.99.22). Genes: HAD_17012 (A0A069E5H2)
  GTP + AH2 + S-adenosyl-L-methionine = (8S)-3',8-cyclo-7,8-dihydroguanosine 5'-triphosphate + 5'-deoxyadenosine + L-methionine + A + H(+) [RHEA:49576]
Member: cyclic pyranopterin monophosphate synthase (EC 4.6.1.17). Genes: HAD_17032 (A0A069E005)
  (8S)-3',8-cyclo-7,8-dihydroguanosine 5'-triphosphate = cyclic pyranopterin phosphate + diphosphate [RHEA:49580]
Other members. Genes: HAD_17027 (A0A069E0K5)

Pathway: molybdopterin biosynthesis (cofactor biosynthesis) in Hyphomonas adhaerens MHS-3.
